A KEGG organism pathway
Organism: Brakhagea aquatica SH501
Derived from the reference map by orthology, which does not show that the pathway is active here.
Only part of this genome's gene assignments is listed here.

Reactions
* D-Glucono-1,5-lactone => D-Gluconic acid. D-Glucono-1,5-lactone + H2O <=> D-Gluconic acid (R01519, EC 3.1.1.17). Catalysed by gluconolactonase: SH501x_001821.

This pathway is Pentose phosphate pathway - Brakhagea aquatica SH501.
KEGG pathway baqt00030
Class: Metabolism > Carbohydrate metabolism
